Carnitine biosynthesis in Paecilomyces variotii

Class: Amine and polyamine biosynthesis. Proteins placed by automatic annotation (unreviewed entries).

Member: trimethyllysine dioxygenase (EC 1.14.11.8). Genes: C8Q69DRAFT_450732 (A0A443I5F7)
  N(6),N(6),N(6)-trimethyl-L-lysine + 2-oxoglutarate + O2 = (3S)-3-hydroxy-N(6),N(6),N(6)-trimethyl-L-lysine + succinate + CO2 [RHEA:14181]
